Organism: Mycobacterium gordonae. Proteins placed by automatic annotation (unreviewed entries).

Sub-pathway: 5-oxo-4,5-dihydro-2-furylacetate from catechol
Step 3 of 3: muconolactone Delta-isomerase (EC 5.3.3.4). Genes: AWC08_07625 (A0A1X1VGY4)
  (S)-muconolactone = (4,5-dihydro-5-oxofuran-2-yl)-acetate [RHEA:12348]

Pathway: beta-ketoadipate pathway (aromatic compound metabolism) in Mycobacterium gordonae.
